MapMan bin: Phytohormone action > auxin > conjugation and degradation > indole-3-acetic acid carboxyl methyltransferase (MES17)
Species: Daucus carota
Database: MapMan bin assignment (PLAZA 5.0)
Identifier: 11.2.3.2
Parent bin: Phytohormone action > auxin > conjugation and degradation

Genes assigned to this bin (1):
- DCAR_018045
